Purine nucleoside salvage in Methylocaldum marinum

Class: Purine metabolism. Proteins placed by automatic annotation (unreviewed entries).

Member: S-methyl-5'-thioinosine phosphorylase (EC 2.4.2.44). Genes: sS8_5293 (A0A250KZV3)
  S-methyl-5'-thioinosine + phosphate = 5-(methylsulfanyl)-alpha-D-ribose 1-phosphate + hypoxanthine [RHEA:30643]
